Protoporphyrin-IX biosynthesis in Amycolatopsis albispora

Class: Porphyrin-containing compound metabolism. Proteins placed by automatic annotation (unreviewed entries).

Sub-pathway: 5-aminolevulinate from L-glutamyl-tRNA(Glu)
Step 1 of 2: glutamyl-tRNA reductase (EC 1.2.1.70). Genes: hemA (A4R43_32920, A0A344LF28)
  (S)-4-amino-5-oxopentanoate + tRNA(Glu) + NADP(+) = L-glutamyl-tRNA(Glu) + NADPH + H(+) [RHEA:12344]
Step 2 of 2: glutamate-1-semialdehyde 2,1-aminomutase (EC 5.4.3.8). Genes: hemL (A4R43_32955, A0A344LLS7)
  (S)-4-amino-5-oxopentanoate = 5-aminolevulinate [RHEA:14265]

Sub-pathway: coproporphyrinogen-III from 5-aminolevulinate
Step 1 of 4: porphobilinogen synthase (EC 4.2.1.24). Genes: A4R43_32935 (A0A344LF31)
  2 5-aminolevulinate = porphobilinogen + 2 H2O + H(+) [RHEA:24064]
Step 4 of 4: uroporphyrinogen decarboxylase (EC 4.1.1.37). Genes: hemE (A4R43_13830, A0A344L616)
  uroporphyrinogen III + 4 H(+) = coproporphyrinogen III + 4 CO2 [RHEA:19865]
